Pathway: Glycerophospholipid metabolism - Carnobacterium viridans
KEGG pathway cvd00564
Organism: Carnobacterium viridans (Prokaryotes > Bacteria > Bacilli > Carnobacterium)
The steps and any description are KEGG's general ones. This genome's genes are matched to them by orthology.
Only part of this genome's gene assignments is listed here.
Class: Metabolism > Lipid metabolism

Reactions
sn-Glycerol 3-phosphate <=> Glycerone phosphate. sn-Glycerol 3-phosphate + NAD+ <=> Glycerone phosphate + NADH + H+ (R00842, EC 1.1.1.94). Catalysed by glycerol-3-phosphate dehydrogenase (NAD(P)+): LHA31_05205.
sn-Glycerol 3-phosphate <=> Glycerone phosphate. sn-Glycerol 3-phosphate + NADP+ <=> Glycerone phosphate + NADPH + H+ (R00844, EC 1.1.1.94). Catalysed by glycerol-3-phosphate dehydrogenase (NAD(P)+): LHA31_05205.
sn-Glycerol 3-phosphate <=> Glycerone phosphate. sn-Glycerol 3-phosphate + Oxygen <=> Glycerone phosphate + Hydrogen peroxide (R00846, EC 1.1.3.21). Catalysed by alpha-glycerophosphate oxidase: glpO (LHA31_11690).
sn-Glycerol 3-phosphate => 1-Acyl-sn-glycerol 3-phosphate. Acyl phosphate + sn-Glycerol 3-phosphate <=> 1-Acyl-sn-glycerol 3-phosphate + Orthophosphate (R12241, EC 2.3.1.275). Catalysed by acyl phosphate:glycerol-3-phosphate acyltransferase: plsY (LHA31_00620).
CDP-diacylglycerol => Phosphatidylglycerophosphate. CDP-diacylglycerol + sn-Glycerol 3-phosphate <=> CMP + Phosphatidylglycerophosphate (R01801, EC 2.7.8.5). Catalysed by CDP-diacylglycerol---glycerol-3-phosphate 3-phosphatidyltransferase: pgsA (LHA31_03570).
CDP-diacylglycerol + Phosphatidylglycerol => Cardiolipin. Phosphatidylglycerol + CDP-diacylglycerol <=> Cardiolipin + CMP (R02030, EC 2.7.8.41). Catalysed by cardiolipin synthase (CMP-forming): LHA31_00360.
Phosphatidylglycerol => Cardiolipin. 2 Phosphatidylglycerol <=> Cardiolipin + Glycerol (R07390, EC 2.7.8.-). Catalysed by cardiolipin synthase A/B: cls (LHA31_02000).
